Nucleotide excision repair - Candidatus Planktophila vernalis
KEGG pathway pvn03420
Organism: Candidatus Planktophila vernalis (Prokaryotes > Bacteria > Actinomycetota > Planktophila)
Genes are placed on KEGG's reference pathway by orthology. The organism may not use every step.
Class: Genetic Information Processing > Replication and repair

[Genes]
- A7sIIA15_06100: transcription-repair coupling factor (superfamily II helicase) [K03723; EC 5.6.2.4]
- A7sIIA15_04015: excinuclease ABC subunit A [K03701]
- A7sIIA15_04020: excinuclease ABC subunit B [K03702]
- A7sIIA15_04010: excinuclease ABC subunit C [K03703]
- A7sIIA15_05860: DNA helicase II / ATP-dependent DNA helicase PcrA [K03657; EC 5.6.2.4]
- A7sIIA15_05920: DNA helicase II / ATP-dependent DNA helicase PcrA [K03657; EC 5.6.2.4]
- A7sIIA15_05935: DNA helicase II / ATP-dependent DNA helicase PcrA [K03657; EC 5.6.2.4]
- A7sIIA15_02295: DNA ligase (NAD+) [K01972; EC 6.5.1.2]
- A7sIIA15_00590: DNA excision repair protein ERCC-3 [K10843; EC 5.6.2.4]
